# Glycolysis / Gluconeogenesis - Varanus komodoensis (Komodo dragon)
KEGG pathway vko00010
Organism: Varanus komodoensis (Komodo dragon) (Eukaryotes > Animals > Reptiles > Squamata)
Projected from a reference pathway through KEGG orthologs, so not all of it need apply to this organism.
Class: Metabolism > Carbohydrate metabolism

Glycolysis is the process of converting glucose into pyruvate and generating small amounts of ATP (energy) and NADH (reducing power). It is a central pathway that produces important precursor metabolites: six-carbon compounds of glucose-6P and fructose-6P and three-carbon compounds of glycerone-P, glyceraldehyde-3P, glycerate-3P, phosphoenolpyruvate, and pyruvate. Acetyl-CoA, another important precursor metabolite, is produced by oxidative decarboxylation of pyruvate. When the enzyme genes of this pathway are examined in completely sequenced genomes, the reaction steps of three-carbon compounds from glycerone-P to pyruvate form a conserved core module, which is found in almost all organisms and which sometimes contains operon structures in bacterial genomes. Gluconeogenesis is a synthesis pathway of glucose from noncarbohydrate precursors. It is essentially a reversal of glycolysis with minor variations of alternative paths.

## Glycolysis (Embden-Meyerhof pathway), glucose => pyruvate (module M00001, complete in this genome)
1) alpha-D-Glucose => alpha-D-Glucose 6-phosphate. ATP + alpha-D-Glucose <=> ADP + alpha-D-Glucose 6-phosphate (R01786, EC 2.7.1.1, 2.7.1.2). Catalysed by hexokinase: 123016795, HK1 (123018408), HKDC1 (123018409); glucokinase: GCK (123027051). Alternatively: alpha-D-Glucose + ADP <=> alpha-D-Glucose 6-phosphate + AMP (R09085, EC 2.7.1.147). Catalysed by ADP-dependent glucokinase: ADPGK (123033757).
2) alpha-D-Glucose 6-phosphate <=> D-Fructose 6-phosphate (R13199, EC 5.3.1.9). Catalysed by glucose-6-phosphate isomerase: GPI (123025338).
3) D-Fructose 6-phosphate => D-Fructose 1,6-bisphosphate. ATP + D-Fructose 6-phosphate <=> ADP + D-Fructose 1,6-bisphosphate (R00756, EC 2.7.1.11). Catalysed by 6-phosphofructokinase 1: PFKP (123020912), PFKL (123025584), 123029763.
4) D-Fructose 1,6-bisphosphate <=> Glycerone phosphate + D-Glyceraldehyde 3-phosphate (R01068, EC 4.1.2.13). Catalysed by fructose-bisphosphate aldolase, class I: ALDOC (123023648), ALDOA (123032227), ALDOB (123034796).
5) Glycerone phosphate <=> D-Glyceraldehyde 3-phosphate. D-Glyceraldehyde 3-phosphate <=> Glycerone phosphate (R01015, EC 5.3.1.1). Catalysed by triosephosphate isomerase (TIM): TPI1 (123033226).
6) D-Glyceraldehyde 3-phosphate <=> 3-Phospho-D-glyceroyl phosphate. D-Glyceraldehyde 3-phosphate + Orthophosphate + NAD+ <=> 3-Phospho-D-glyceroyl phosphate + NADH + H+ (R01061, EC 1.2.1.12). Catalysed by glyceraldehyde 3-phosphate dehydrogenase (phosphorylating): GAPDH (123033230); glyceraldehyde-3-phosphate dehydrogenase (phosphorylating), spermatogenic: GAPDHS (123019410).
7) 3-Phospho-D-glyceroyl phosphate <=> 3-Phospho-D-glycerate. ATP + 3-Phospho-D-glycerate <=> ADP + 3-Phospho-D-glyceroyl phosphate (R01512, EC 2.7.2.3). Catalysed by phosphoglycerate kinase: PGK1 (123027246).
8) 3-Phospho-D-glycerate <=> 2-Phospho-D-glycerate. 2-Phospho-D-glycerate <=> 3-Phospho-D-glycerate (R01518, EC 5.4.2.11). Catalysed by 2,3-bisphosphoglycerate-dependent phosphoglycerate mutase: PGAM1 (123026766), PGAM2 (123027123); bisphosphoglycerate/phosphoglycerate mutase: BPGM (123036382).
9) 2-Phospho-D-glycerate <=> Phosphoenolpyruvate. 2-Phospho-D-glycerate <=> Phosphoenolpyruvate + H2O (R00658, EC 4.2.1.11). Catalysed by enolase 1/2/3: ENO3 (123016692), ENO1 (123031011), ENO2 (123033238); enolase 4: ENO4 (123024131).
10) Phosphoenolpyruvate => Pyruvate. ATP + Pyruvate <=> ADP + Phosphoenolpyruvate (R00200, EC 2.7.1.40). Catalysed by pyruvate kinase: PKM (123027664); pyruvate kinase isozymes R/L: PKLR (123032632).

## Gluconeogenesis, oxaloacetate => fructose-6P (module M00003, complete in this genome)
1) Oxaloacetate => Phosphoenolpyruvate. GTP + Oxaloacetate <=> GDP + Phosphoenolpyruvate + CO2 (R00431, EC 4.1.1.32). Catalysed by phosphoenolpyruvate carboxykinase (GTP): PCK2 (123018653), PCK1 (123036242). Alternatively: ITP + Oxaloacetate <=> IDP + Phosphoenolpyruvate + CO2 (R00726, EC 4.1.1.32). Catalysed by phosphoenolpyruvate carboxykinase (GTP): PCK2, PCK1.
2) Phosphoenolpyruvate <=> 2-Phospho-D-glycerate. Reaction R00658 (ENO3, ENO1, ENO2, ENO4), as in step 9 of module M00001.
3) 2-Phospho-D-glycerate <=> 3-Phospho-D-glycerate. Reaction R01518 (PGAM1, PGAM2, BPGM), as in step 8 of module M00001.
4) 3-Phospho-D-glycerate <=> 3-Phospho-D-glyceroyl phosphate. Reaction R01512 (PGK1), as in step 7 of module M00001.
5) 3-Phospho-D-glyceroyl phosphate <=> D-Glyceraldehyde 3-phosphate. Reaction R01061 (GAPDH, GAPDHS), as in step 6 of module M00001.
6) D-Glyceraldehyde 3-phosphate <=> Glycerone phosphate. Reaction R01015 (TPI1), as in step 5 of module M00001.
7) Glycerone phosphate + D-Glyceraldehyde 3-phosphate <=> D-Fructose 1,6-bisphosphate. Reaction R01068 (ALDOC, ALDOA, ALDOB), as in step 4 of module M00001.
8) D-Fructose 1,6-bisphosphate => D-Fructose 6-phosphate. D-Fructose 1,6-bisphosphate + H2O <=> D-Fructose 6-phosphate + Orthophosphate (R00762, EC 3.1.3.11). Catalysed by fructose-1,6-bisphosphatase I: FBP2 (123031428), FBP1 (123031430).

## Pyruvate oxidation, pyruvate => acetyl-CoA (module M00307, complete in this genome)
1) Pyruvate + Thiamin diphosphate => 2-(alpha-Hydroxyethyl)thiamine diphosphate. Pyruvate + Thiamin diphosphate <=> 2-(alpha-Hydroxyethyl)thiamine diphosphate + CO2 (R00014, EC 1.2.4.1). Catalysed by pyruvate dehydrogenase E1 component subunit alpha: PDHA1 (123028987); pyruvate dehydrogenase E1 component subunit beta: PDHB (123034421).
2) 2-(alpha-Hydroxyethyl)thiamine diphosphate + Enzyme N6-(lipoyl)lysine <=> [Dihydrolipoyllysine-residue acetyltransferase] S-acetyldihydrolipoyllysine + Thiamin diphosphate (R03270, EC 1.2.4.1). Catalysed by pyruvate dehydrogenase E1 component subunit alpha: PDHA1; pyruvate dehydrogenase E1 component subunit beta: PDHB.
3) [Dihydrolipoyllysine-residue acetyltransferase] S-acetyldihydrolipoyllysine <=> Acetyl-CoA + Enzyme N6-(dihydrolipoyl)lysine. Acetyl-CoA + Enzyme N6-(dihydrolipoyl)lysine <=> CoA + [Dihydrolipoyllysine-residue acetyltransferase] S-acetyldihydrolipoyllysine (R02569, EC 2.3.1.12). Catalysed by pyruvate dehydrogenase E2 component (dihydrolipoyllysine-residue acetyltransferase): DLAT (123036845).
  Alternative to steps 1-3: Pyruvate => Acetyl-CoA. Pyruvate + CoA + NAD+ <=> Acetyl-CoA + CO2 + NADH + H+ (R00209, EC 1.2.1.104). Catalysed by pyruvate dehydrogenase E1 component subunit alpha: PDHA1; pyruvate dehydrogenase E1 component subunit beta: PDHB; dihydrolipoyl dehydrogenase: DLD (123019999); pyruvate dehydrogenase E2 component (dihydrolipoyllysine-residue acetyltransferase): DLAT.
4) Enzyme N6-(dihydrolipoyl)lysine <=> Enzyme N6-(lipoyl)lysine. Enzyme N6-(dihydrolipoyl)lysine + NAD+ <=> Enzyme N6-(lipoyl)lysine + NADH + H+ (R07618, EC 1.8.1.4). Catalysed by dihydrolipoyl dehydrogenase: DLD.

## Further reactions
  alpha-D-Glucose <=> beta-D-Glucose (R01602, EC 5.1.3.3). Catalysed by aldose 1-epimerase: GALM (123022784).
  beta-D-Glucose => beta-D-Glucose 6-phosphate. ATP + beta-D-Glucose <=> ADP + beta-D-Glucose 6-phosphate (R01600, EC 2.7.1.1, 2.7.1.2). Catalysed by hexokinase: 123016795, HK1, HKDC1; glucokinase: GCK.
  beta-D-Glucose <=> beta-D-Glucose 6-phosphate. beta-D-Glucose + ADP <=> beta-D-Glucose 6-phosphate + AMP (R09086, EC 2.7.1.147). Catalysed by ADP-dependent glucokinase: ADPGK.
  alpha-D-Glucose 6-phosphate => alpha-D-Glucose. alpha-D-Glucose 6-phosphate + H2O <=> alpha-D-Glucose + Orthophosphate (R01788, EC 3.1.3.9). Catalysed by glucose-6-phosphatase: G6PC2 (123017151), 123017363, 123017408, G6PC3 (123030546).
  alpha-D-Glucose 6-phosphate <=> beta-D-Glucose 6-phosphate (R02739, EC 5.3.1.9). Catalysed by glucose-6-phosphate isomerase: GPI.
  alpha-D-Glucose 6-phosphate <=> beta-D-Fructose 6-phosphate (R02740, EC 5.3.1.9). Catalysed by glucose-6-phosphate isomerase: GPI.
  3-Phospho-D-glyceroyl phosphate <=> 2,3-Bisphospho-D-glycerate (R01662, EC 5.4.2.4). Catalysed by bisphosphoglycerate/phosphoglycerate mutase: BPGM.
  2,3-Bisphospho-D-glycerate <=> 3-Phospho-D-glycerate. 2,3-Bisphospho-D-glycerate + Protein histidine <=> 3-Phospho-D-glycerate + Protein N(tau)-phospho-L-histidine (R01516, EC 5.4.2.11). Catalysed by bisphosphoglycerate/phosphoglycerate mutase: BPGM.
  2,3-Bisphospho-D-glycerate => 2-Phospho-D-glycerate. 2,3-Bisphospho-D-glycerate + H2O <=> 2-Phospho-D-glycerate + Orthophosphate (R09532, EC 3.1.3.80). Catalysed by multiple inositol-polyphosphate phosphatase / 2,3-bisphosphoglycerate 3-phosphatase: MINPP1 (123018463).
  Acetate => Acetyl-CoA. ATP + Acetate + CoA <=> AMP + Diphosphate + Acetyl-CoA (R00235, EC 6.2.1.1). Catalysed by acetyl-CoA synthetase: ACSS1 (123022821), 123026782, ACSS2 (123031932).
  Acetaldehyde <=> Acetate. Acetaldehyde + NAD+ + H2O <=> Acetate + NADH + H+ (R00710, EC 1.2.1.3). Catalysed by aldehyde dehydrogenase (NAD+): ALDH3A2 (123023326), ALDH2 (123028757), ALDH16A1 (123032129); aldehyde dehydrogenase family 9 member A1: ALDH9A1 (123028003); aldehyde dehydrogenase family 7 member A1: ALDH7A1 (123031275).
  Acetaldehyde <=> Acetate. Acetaldehyde + NADP+ + H2O <=> Acetate + NADPH + H+ (R00711, EC 1.2.1.5). Catalysed by aldehyde dehydrogenase (NAD(P)+): ALDH3B1 (123027390).
  (S)-Lactate <=> Pyruvate. (S)-Lactate + NAD+ <=> Pyruvate + NADH + H+ (R00703, EC 1.1.1.27). Catalysed by L-lactate dehydrogenase: 123021276, LDHB (123034661).
  Ethanol <=> Acetaldehyde. Ethanol + NADP+ <=> Acetaldehyde + NADPH + H+ (R00746, EC 1.1.1.2). Catalysed by alcohol dehydrogenase (NADP+): AKR1A1 (123029337).
  Ethanol <=> Acetaldehyde. Ethanol + NAD+ <=> Acetaldehyde + NADH + H+ (R00754, EC 1.1.1.1). Catalysed by S-(hydroxymethyl)glutathione dehydrogenase / alcohol dehydrogenase: 123022679; alcohol dehydrogenase 1/7: 123022759, 123022958, 123022959, 123023022, 123028157.
  D-Glucose 1-phosphate <=> alpha-D-Glucose 6-phosphate (R00959, EC 5.4.2.2). Catalysed by phosphoglucomutase: PGM1 (123023468); phosphoglucomutase / phosphopentomutase: PGM2 (123017089).

## Compounds on the reference map, across all species
Pyruvate; Acetyl-CoA; D-Glucose; Acetate; Oxaloacetate; Thiamin diphosphate; Phosphoenolpyruvate; Acetaldehyde; D-Fructose 6-phosphate; D-Glucose 1-phosphate; Glycerone phosphate; D-Glyceraldehyde 3-phosphate; (S)-Lactate; 3-Phospho-D-glycerate; beta-D-Glucose; 3-Phospho-D-glyceroyl phosphate; alpha-D-Glucose; D-Fructose 1,6-bisphosphate; Ethanol; 2-Phospho-D-glycerate; alpha-D-Glucose 6-phosphate; 2,3-Bisphospho-D-glycerate; beta-D-Glucose 6-phosphate; Salicin; 2-(alpha-Hydroxyethyl)thiamine diphosphate; Arbutin; Arbutin 6-phosphate; Salicin 6-phosphate; Enzyme N6-(lipoyl)lysine; Enzyme N6-(dihydrolipoyl)lysine; [Dihydrolipoyllysine-residue acetyltransferase] S-acetyldihydrolipoyllysine

## Modules complete in this genome
  Glycolysis, core module involving three-carbon compounds (M00002)
  Gluconeogenesis, oxaloacetate => fructose-6P (M00003)
  Glycolysis (Embden-Meyerhof pathway), glucose => pyruvate (M00001)
  Pyruvate oxidation, pyruvate => acetyl-CoA (M00307)

## Related pathways
  Citrate cycle (TCA cycle); Pentose phosphate pathway; Starch and sucrose metabolism; Pyruvate metabolism; Propanoate metabolism
